D-alanine biosynthesis in Conyzicola lurida

Class: Amino-acid biosynthesis. Proteins placed by automatic annotation (unreviewed entries).

Sub-pathway: D-alanine from L-alanine
Step 1 of 1: alanine racemase (EC 5.1.1.1). Genes: HD599_000188 (A0A841AK69)
  L-alanine = D-alanine [RHEA:20249]
